Organism: Stenotrophomonas ginsengisoli. Proteins placed by automatic annotation (unreviewed entries).

Sub-pathway: pyridoxine 5'-phosphate from D-erythrose 4-phosphate
Step 3 of 5: phosphoserine transaminase (EC 2.6.1.52). Genes: serC (ABB30_12390, A0A0R0CZN1)
  O-phospho-L-serine + 2-oxoglutarate = 3-phosphooxypyruvate + L-glutamate [RHEA:14329]
  4-(phosphooxy)-L-threonine + 2-oxoglutarate = (R)-3-hydroxy-2-oxo-4-phosphooxybutanoate + L-glutamate [RHEA:16573]
Step 4 of 5: 4-hydroxythreonine-4-phosphate dehydrogenase (EC 1.1.1.262). Genes: pdxA (ABB30_05730, A0A0R0DH40)
  4-(phosphooxy)-L-threonine + NAD(+) = 3-amino-2-oxopropyl phosphate + CO2 + NADH [RHEA:32275]
Step 5 of 5: pyridoxine 5'-phosphate synthase (EC 2.6.99.2). Genes: pdxJ (ABB30_01230, A0A0R0DLG4)
  3-amino-2-oxopropyl phosphate + 1-deoxy-D-xylulose 5-phosphate = pyridoxine 5'-phosphate + phosphate + 2 H2O + H(+) [RHEA:15265]

Pathway: pyridoxine 5'-phosphate biosynthesis (cofactor biosynthesis) in Stenotrophomonas ginsengisoli.
